Organism: Babesia microti strain RI. Proteins placed by automatic annotation (unreviewed entries).

Member: tRNA 4-demethylwyosine synthase (AdoMet-dependent) (EC 4.1.3.44). Genes: BMR1_02g00125 (A0A1R4A9V7)
  N(1)-methylguanosine(37) in tRNA(Phe) + pyruvate + S-adenosyl-L-methionine = 4-demethylwyosine(37) in tRNA(Phe) + 5'-deoxyadenosine + L-methionine + CO2 + H2O [RHEA:36347]
Member: tRNA(Phe) 7-[(3-amino-3-carboxypropyl)-4-demethylwyosine(37)-N(4)]-methyltransferase (EC 2.1.1.282). Genes: BMR1_01G03510 (I7IPR4)
  4-demethyl-7-[(3S)-3-amino-3-carboxypropyl]wyosine(37) in tRNA(Phe) + S-adenosyl-L-methionine = 7-[(3S)-3-amino-3-carboxypropyl]wyosine(37) in tRNA(Phe) + S-adenosyl-L-homocysteine + H(+) [RHEA:36635]

Pathway: wybutosine-tRNA(Phe) biosynthesis (trna modification) in Babesia microti strain RI.
